Menaquinone biosynthesis in Trujillonella endophytica

Class: Quinol/quinone metabolism. Proteins placed by automatic annotation (unreviewed entries).

Sub-pathway: menaquinol from 1,4-dihydroxy-2-naphthoate
Step 1 of 2: 1,4-dihydroxy-2-naphthoate polyprenyltransferase (EC 2.5.1.74). Genes: menA (SAMN05660991_01126, A0A1H8RIV6)
  an all-trans-polyprenyl diphosphate + 1,4-dihydroxy-2-naphthoate + H(+) = a 2-demethylmenaquinol + CO2 + diphosphate [RHEA:26478]
Step 2 of 2: demethylmenaquinone methyltransferase (EC 2.1.1.163). Genes: menG (SAMN05660991_01135, A0A1H8RJX5)
  a 2-demethylmenaquinol + S-adenosyl-L-methionine = a menaquinol + S-adenosyl-L-homocysteine + H(+) [RHEA:42640]

Not placed at a step:
Member: o-succinylbenzoate synthase (EC 4.2.1.113). Genes: menC (SAMN05660991_01128, A0A1H8RIJ4)
  (1R,6R)-6-hydroxy-2-succinyl-cyclohexa-2,4-diene-1-carboxylate = 2-succinylbenzoate + H2O [RHEA:10196]
Member: 2-succinyl-5-enolpyruvyl-6-hydroxy-3-cyclohexene-1-carboxylic-acid synthase (EC 2.2.1.9). Genes: menD (SAMN05660991_01129, A0A1H8RIC7)
  isochorismate + 2-oxoglutarate + H(+) = 5-enolpyruvoyl-6-hydroxy-2-succinyl-cyclohex-3-ene-1-carboxylate + CO2 [RHEA:25593]
Member: 1,4-dihydroxy-2-naphthoyl-CoA synthase (EC 4.1.3.36). Genes: menB (SAMN05660991_04040, A0A1H8W4B9)
  2-succinylbenzoyl-CoA + H(+) = 1,4-dihydroxy-2-naphthoyl-CoA + H2O [RHEA:26562]
